Organism: Arcanobacterium buesumense. Proteins placed by automatic annotation (unreviewed entries).

Sub-pathway: L-proline from L-glutamate 5-semialdehyde
Step 1 of 1: pyrroline-5-carboxylate reductase (EC 1.5.1.2). Genes: proC (HC352_02730, A0A6H2EKW6)
  L-proline + NAD(+) = (S)-1-pyrroline-5-carboxylate + NADH + 2 H(+) [RHEA:14105]
  L-proline + NADP(+) = (S)-1-pyrroline-5-carboxylate + NADPH + 2 H(+) [RHEA:14109]

Pathway: L-proline biosynthesis (amino-acid biosynthesis) in Arcanobacterium buesumense.
